Pathway: Glycolysis / Gluconeogenesis - Tuwongella immobilis
KEGG pathway tim00010
Organism: Tuwongella immobilis (Prokaryotes > Bacteria > Planctomycetota > Tuwongella)
The steps and any description are KEGG's general ones. This genome's genes are matched to them by orthology.
Class: Metabolism > Carbohydrate metabolism

Glycolysis is the process of converting glucose into pyruvate and generating small amounts of ATP (energy) and NADH (reducing power). It is a central pathway that produces important precursor metabolites: six-carbon compounds of glucose-6P and fructose-6P and three-carbon compounds of glycerone-P, glyceraldehyde-3P, glycerate-3P, phosphoenolpyruvate, and pyruvate. Acetyl-CoA, another important precursor metabolite, is produced by oxidative decarboxylation of pyruvate. When the enzyme genes of this pathway are examined in completely sequenced genomes, the reaction steps of three-carbon compounds from glycerone-P to pyruvate form a conserved core module, which is found in almost all organisms and which sometimes contains operon structures in bacterial genomes. Gluconeogenesis is a synthesis pathway of glucose from noncarbohydrate precursors. It is essentially a reversal of glycolysis with minor variations of alternative paths.

Glycolysis, core module involving three-carbon compounds (module M00002, complete in this genome):
(1) Glycerone phosphate <=> D-Glyceraldehyde 3-phosphate. D-Glyceraldehyde 3-phosphate <=> Glycerone phosphate (R01015, EC 5.3.1.1). Catalysed by triosephosphate isomerase (TIM): GMBLW1_50110.
(2) D-Glyceraldehyde 3-phosphate <=> 3-Phospho-D-glyceroyl phosphate. D-Glyceraldehyde 3-phosphate + Orthophosphate + NAD+ <=> 3-Phospho-D-glyceroyl phosphate + NADH + H+ (R01061, EC 1.2.1.12). Catalysed by glyceraldehyde 3-phosphate dehydrogenase (phosphorylating): GMBLW1_19900.
(3) 3-Phospho-D-glyceroyl phosphate <=> 3-Phospho-D-glycerate. ATP + 3-Phospho-D-glycerate <=> ADP + 3-Phospho-D-glyceroyl phosphate (R01512, EC 2.7.2.3). Catalysed by phosphoglycerate kinase: GMBLW1_19890.
(4) 3-Phospho-D-glycerate <=> 2-Phospho-D-glycerate. 2-Phospho-D-glycerate <=> 3-Phospho-D-glycerate (R01518, EC 5.4.2.11, 5.4.2.12). Catalysed by 2,3-bisphosphoglycerate-dependent phosphoglycerate mutase: GMBLW1_48200; 2,3-bisphosphoglycerate-dependent phosphoglycerate mutase: GMBLW1_16940; 2,3-bisphosphoglycerate-independent phosphoglycerate mutase: GMBLW1_45950.
(5) 2-Phospho-D-glycerate <=> Phosphoenolpyruvate. 2-Phospho-D-glycerate <=> Phosphoenolpyruvate + H2O (R00658, EC 4.2.1.11). Catalysed by enolase 1/2/3: GMBLW1_09520.
(6) Phosphoenolpyruvate => Pyruvate. ATP + Pyruvate <=> ADP + Phosphoenolpyruvate (R00200, EC 2.7.1.40). Catalysed by pyruvate kinase: GMBLW1_37160.

Pyruvate oxidation, pyruvate => acetyl-CoA (module M00307, complete in this genome):
(1) Pyruvate + Thiamin diphosphate => 2-(alpha-Hydroxyethyl)thiamine diphosphate. Pyruvate + Thiamin diphosphate <=> 2-(alpha-Hydroxyethyl)thiamine diphosphate + CO2 (R00014, EC 1.2.4.1). Catalysed by pyruvate dehydrogenase E1 component: GMBLW1_06580.
(2) 2-(alpha-Hydroxyethyl)thiamine diphosphate + Enzyme N6-(lipoyl)lysine <=> [Dihydrolipoyllysine-residue acetyltransferase] S-acetyldihydrolipoyllysine + Thiamin diphosphate (R03270, EC 1.2.4.1). Catalysed by pyruvate dehydrogenase E1 component: GMBLW1_06580.
(3) [Dihydrolipoyllysine-residue acetyltransferase] S-acetyldihydrolipoyllysine <=> Acetyl-CoA + Enzyme N6-(dihydrolipoyl)lysine. Acetyl-CoA + Enzyme N6-(dihydrolipoyl)lysine <=> CoA + [Dihydrolipoyllysine-residue acetyltransferase] S-acetyldihydrolipoyllysine (R02569, EC 2.3.1.12). Catalysed by pyruvate dehydrogenase E2 component (dihydrolipoyllysine-residue acetyltransferase): GMBLW1_06570.
* Alternative to steps 1-3: Pyruvate => Acetyl-CoA. Pyruvate + CoA + NAD+ <=> Acetyl-CoA + CO2 + NADH + H+ (R00209, EC 1.2.1.104). Catalysed by pyruvate dehydrogenase E1 component: GMBLW1_06580; dihydrolipoyl dehydrogenase: GMBLW1_45090, GMBLW1_06560; pyruvate dehydrogenase E2 component (dihydrolipoyllysine-residue acetyltransferase): GMBLW1_06570. Alternatively: 2 Reduced ferredoxin + Acetyl-CoA + CO2 + 2 H+ <=> 2 Oxidized ferredoxin + Pyruvate + CoA (R01196, EC 1.2.7.11). Catalysed by 2-oxoglutarate/2-oxoacid ferredoxin oxidoreductase subunit alpha: GMBLW1_16360; 2-oxoglutarate/2-oxoacid ferredoxin oxidoreductase subunit beta: GMBLW1_16350.
(4) Enzyme N6-(dihydrolipoyl)lysine <=> Enzyme N6-(lipoyl)lysine. Enzyme N6-(dihydrolipoyl)lysine + NAD+ <=> Enzyme N6-(lipoyl)lysine + NADH + H+ (R07618, EC 1.8.1.4). Catalysed by dihydrolipoyl dehydrogenase: GMBLW1_45090, GMBLW1_06560.

Glycolysis (Embden-Meyerhof pathway), glucose => pyruvate (module M00001, partly present):
(1) alpha-D-Glucose => alpha-D-Glucose 6-phosphate. ATP + alpha-D-Glucose <=> ADP + alpha-D-Glucose 6-phosphate (R01786, EC 2.7.1.2). Catalysed by glucokinase: GMBLW1_51270, GMBLW1_47600, GMBLW1_03540.
(2) alpha-D-Glucose 6-phosphate <=> D-Fructose 6-phosphate (R13199, EC 5.3.1.9). Catalysed by glucose-6-phosphate isomerase: GMBLW1_23610, GMBLW1_30720.
(3) D-Fructose 6-phosphate => D-Fructose 1,6-bisphosphate. ATP + D-Fructose 6-phosphate <=> ADP + D-Fructose 1,6-bisphosphate (R00756, EC 2.7.1.11). Catalysed by ATP-dependent phosphofructokinase / diphosphate-dependent phosphofructokinase: GMBLW1_41550, GMBLW1_50070.
(4) D-Fructose 1,6-bisphosphate <=> Glycerone phosphate + D-Glyceraldehyde 3-phosphate. Reaction R01068. No gene is listed for this step.
(5) Glycerone phosphate <=> D-Glyceraldehyde 3-phosphate. Reaction R01015 (GMBLW1_50110), as in step 1 of module M00002.
(6) D-Glyceraldehyde 3-phosphate <=> 3-Phospho-D-glyceroyl phosphate. Reaction R01061 (GMBLW1_19900), as in step 2 of module M00002.
(7) 3-Phospho-D-glyceroyl phosphate <=> 3-Phospho-D-glycerate. Reaction R01512 (GMBLW1_19890), as in step 3 of module M00002.
(8) 3-Phospho-D-glycerate <=> 2-Phospho-D-glycerate. Reaction R01518 (GMBLW1_48200, GMBLW1_16940, GMBLW1_45950), as in step 4 of module M00002.
(9) 2-Phospho-D-glycerate <=> Phosphoenolpyruvate. Reaction R00658 (GMBLW1_09520), as in step 5 of module M00002.
(10) Phosphoenolpyruvate => Pyruvate. Reaction R00200 (GMBLW1_37160), as in step 6 of module M00002.

Further reactions:
* Oxaloacetate => Phosphoenolpyruvate. ATP + Oxaloacetate <=> ADP + Phosphoenolpyruvate + CO2 (R00341, EC 4.1.1.49). Catalysed by phosphoenolpyruvate carboxykinase (ATP): GMBLW1_07080.
* alpha-D-Glucose <=> beta-D-Glucose (R01602, EC 5.1.3.3). Catalysed by aldose 1-epimerase: GMBLW1_48510, GMBLW1_05970.
* beta-D-Glucose => beta-D-Glucose 6-phosphate. ATP + beta-D-Glucose <=> ADP + beta-D-Glucose 6-phosphate (R01600, EC 2.7.1.2). Catalysed by glucokinase: GMBLW1_51270, GMBLW1_47600, GMBLW1_03540.
* alpha-D-Glucose 6-phosphate <=> beta-D-Glucose 6-phosphate (R02739, EC 5.3.1.9). Catalysed by glucose-6-phosphate isomerase: GMBLW1_23610, GMBLW1_30720.
* alpha-D-Glucose 6-phosphate <=> beta-D-Fructose 6-phosphate (R02740, EC 5.3.1.9). Catalysed by glucose-6-phosphate isomerase: GMBLW1_23610, GMBLW1_30720.
* D-Fructose 6-phosphate <=> D-Fructose 1,6-bisphosphate. Diphosphate + D-Fructose 6-phosphate <=> Orthophosphate + D-Fructose 1,6-bisphosphate (R00764, EC 2.7.1.90). Catalysed by ATP-dependent phosphofructokinase / diphosphate-dependent phosphofructokinase: GMBLW1_41550, GMBLW1_50070.
* Pyruvate <=> Phosphoenolpyruvate. ATP + Pyruvate + Orthophosphate <=> AMP + Phosphoenolpyruvate + Diphosphate (R00206, EC 2.7.9.1). Catalysed by pyruvate, orthophosphate dikinase: GMBLW1_00470.
* Acetate => Acetyl-CoA. ATP + Acetate + CoA <=> AMP + Diphosphate + Acetyl-CoA (R00235, EC 6.2.1.1). Catalysed by acetyl-CoA synthetase: GMBLW1_39510.
* Acetaldehyde <=> Acetate. Acetaldehyde + NAD+ + H2O <=> Acetate + NADH + H+ (R00710, EC 1.2.1.3). Catalysed by aldehyde dehydrogenase (NAD+): GMBLW1_46470.
* Ethanol <=> Acetaldehyde. Ethanol + NADP+ <=> Acetaldehyde + NADPH + H+ (R00746, EC 1.1.1.2). Catalysed by alcohol dehydrogenase (NADP+): GMBLW1_46850.
* D-Glucose 1-phosphate => alpha-D-Glucose. D-Glucose 1-phosphate + H2O <=> alpha-D-Glucose + Orthophosphate (R00947, EC 3.1.3.10). Catalysed by glucose-1-phosphatase: GMBLW1_27280.
* D-Glucose 1-phosphate <=> alpha-D-Glucose 6-phosphate (R00959, EC 5.4.2.2). Catalysed by phosphoglucomutase: GMBLW1_49730.

Compounds on the reference map, across all species:
Pyruvate; Acetyl-CoA; D-Glucose; Acetate; Oxaloacetate; Thiamin diphosphate; Phosphoenolpyruvate; Acetaldehyde; D-Fructose 6-phosphate; D-Glucose 1-phosphate; Glycerone phosphate; D-Glyceraldehyde 3-phosphate; (S)-Lactate; 3-Phospho-D-glycerate; beta-D-Glucose; 3-Phospho-D-glyceroyl phosphate; alpha-D-Glucose; D-Fructose 1,6-bisphosphate; Ethanol; 2-Phospho-D-glycerate; alpha-D-Glucose 6-phosphate; 2,3-Bisphospho-D-glycerate; beta-D-Glucose 6-phosphate; Salicin; 2-(alpha-Hydroxyethyl)thiamine diphosphate; Arbutin; Arbutin 6-phosphate; Salicin 6-phosphate; Enzyme N6-(lipoyl)lysine; Enzyme N6-(dihydrolipoyl)lysine; [Dihydrolipoyllysine-residue acetyltransferase] S-acetyldihydrolipoyllysine

Modules complete in this genome:
* Glycolysis, core module involving three-carbon compounds (M00002)
* Pyruvate oxidation, pyruvate => acetyl-CoA (M00307)

Related pathways:
* Citrate cycle (TCA cycle); Pentose phosphate pathway; Starch and sucrose metabolism; Pyruvate metabolism; Propanoate metabolism; Carbon fixation by Calvin cycle
